Organism: Kiloniella spongiae. Proteins placed by automatic annotation (unreviewed entries).

Sub-pathway: UMP from uracil
Step 1 of 1: uracil phosphoribosyltransferase (EC 2.4.2.9). Genes: upp (WH96_07965, A0A0H2MFW7)
  UMP + diphosphate = 5-phospho-alpha-D-ribose 1-diphosphate + uracil [RHEA:13017]

Pathway: UMP biosynthesis via salvage pathway (pyrimidine metabolism) in Kiloniella spongiae.
